Ribosome 50S subunit in Halobaculum magnesiiphilum NBRC 109044

Genome GCF_019823105.1 (Euryarchaeota); 18 of 33 orthologous groups present.

- RplA, Ribosomal protein L1 (COG0081): K6T50_RS01850 (WP_222607749.1, 212 aa)
- RplB, Ribosomal protein L2 (COG0090): K6T50_RS14585 (WP_222607291.1, 242 aa)
- RplC, Ribosomal protein L3 (COG0087): K6T50_RS14600 (WP_222607294.1, 338 aa)
- RplD, Ribosomal protein L4 (COG0088): K6T50_RS14595 (WP_222607293.1, 248 aa)
- RplE, Ribosomal protein L5 (COG0094): K6T50_RS14535 (WP_222607281.1, 174 aa)
- RplF, Ribosomal protein L6P/L9E (COG0097): K6T50_RS14520 (WP_222607278.1, 178 aa)
- RplJ, Ribosomal protein L10 (COG0244): K6T50_RS01845 (WP_222607748.1, 347 aa)
- RplK, Ribosomal protein L11 (COG0080): K6T50_RS01855 (WP_222607750.1, 162 aa)
- RplM, Ribosomal protein L13 (COG0102): K6T50_RS02580 (WP_222607870.1, 155 aa)
- RplN, Ribosomal protein L14 (COG0093): K6T50_RS14550 (WP_222607284.1, 132 aa)
- RplO, Ribosomal protein L15 (COG0200): K6T50_RS14490 (WP_222607272.1, 168 aa)
- RplP, Ribosomal protein L16/L10AE (COG0197): K6T50_RS13545 (WP_222607101.1, 176 aa)
- RplR, Ribosomal protein L18 (COG0256): K6T50_RS14505 (WP_222607275.1, 187 aa)
- RplV, Ribosomal protein L22 (COG0091): K6T50_RS14575 (WP_222607289.1, 152 aa)
- RplW, Ribosomal protein L23 (COG0089): K6T50_RS14590 (WP_222607292.1, 84 aa)
- RplX, Ribosomal protein L24 (COG0198): K6T50_RS14545 (WP_222607283.1, 120 aa)
- RpmC, Ribosomal protein L29 (COG0255): K6T50_RS14565 (WP_222607287.1, 72 aa)
- RpmD, Ribosomal protein L30/L7E (COG1841): K6T50_RS14495 (WP_222607273.1, 152 aa)
Not found in this genome: RplI (COG0359), RplL (COG0222), RplQ (COG0203), RplS (COG0335), RplT (COG0292), RplU (COG0261), RplY (COG1825), RpmA (COG0211), RpmB (COG0227), RpmE (COG0254), RpmF (COG0333), RpmG (COG0267), RpmH (COG0230), RpmI (COG0291), RpmJ (COG0257)
